Lacto-N-neotetraose biosynthesis in Paraburkholderia largidicola

Class: Glycan metabolism. Proteins placed by automatic annotation (unreviewed entries).

Other members. Genes: PPGU16_18670 (A0A7I8BKW4)
